A KEGG organism pathway
Organism: Naumovozyma castellii (Eukaryotes > Fungi > Ascomycetes > Saccharomycetes)
Projected from a reference pathway through KEGG orthologs, so not all of it need apply to this organism.

Genes:
  NCAS0A09440 (NCAS_0A09440): DNA helicase SRS2 [K03657; EC 5.6.2.4]
  NCAS0C04480 (NCAS_0C04480): SCF ubiquitin ligase complex subunit HRT1 [K03868; EC 2.3.2.32]
  NCAS0A03720 (NCAS_0A03720): uncharacterized protein [K10838]
  NCAS0G04120 (NCAS_0G04120): uncharacterized protein [K10839]
  NCAS0A10500 (NCAS_0A10500): uncharacterized protein [K10570]
  NCAS0A08380 (NCAS_0A08380): DNA-dependent ATPase RAD26 [K10841]
  NCAS0A13900 (NCAS_0A13900): DNA-directed RNA polymerase II subunit RPB1 [K03006; EC 2.7.7.6]
  NCAS0H02400 (NCAS_0H02400): DNA-directed RNA polymerase II subunit RPB2 [K03010; EC 2.7.7.6]
  NCAS0E01830 (NCAS_0E01830): DNA-directed RNA polymerase II core subunit RPB3 [K03011]
  NCAS0B08160 (NCAS_0B08160): DNA-directed RNA polymerase II subunit RPB4 [K03012]
  NCAS0I02370 (NCAS_0I02370): DNA-directed RNA polymerase core subunit RPB5 [K03013]
  NCAS0A15280 (NCAS_0A15280): DNA-directed RNA polymerase core subunit RPO26 [K03014]
  NCAS0A12040 (NCAS_0A12040): DNA-directed RNA polymerase II subunit RPB7 [K03015]
  NCAS0B01380 (NCAS_0B01380): DNA-directed RNA polymerase core subunit RPB8 [K03016]
  NCAS0D03800 (NCAS_0D03800): DNA-directed RNA polymerase II core subunit RPB9 [K03017]
  NCAS0B01680 (NCAS_0B01680): DNA-directed RNA polymerase core subunit RPB10 [K03007]
  NCAS0D00470 (NCAS_0D00470): DNA-directed RNA polymerase core subunit RPC10 [K03009]
  NCAS0D02120 (NCAS_0D02120): DNA-directed RNA polymerase II core subunit RPB11 [K03008]
  NCAS0B06000 (NCAS_0B06000): TFIIH complex serine/threonine-protein kinase subunit KIN28 [K02202; EC 2.7.11.22, 2.7.11.23]
  NCAS0A07930 (NCAS_0A07930): TFIIH/NER complex subunit TFB3 [K10842]
  NCAS0A14650 (NCAS_0A14650): TFIIH complex kinase subunit CCL1 [K06634]
  NCAS0G00290 (NCAS_0G00290): TFIIH/NER complex ATPase/helicase subunit SSL2 [K10843; EC 5.6.2.4]
  NCAS0B04860 (NCAS_0B04860): TFIIH/NER complex ATP-dependent 5'-3' DNA helicase subunit RAD3 [K10844; EC 5.6.2.3]
  NCAS0B04150 (NCAS_0B04150): TFIIH complex subunit TFB5 [K10845]
  NCAS0H01700 (NCAS_0H01700): TFIIH/NER complex subunit TFB1 [K03141]
  NCAS0D02890 (NCAS_0D02890): TFIIH/NER complex subunit SSL1 [K03142]
  NCAS0A11040 (NCAS_0A11040): TFIIH/NER complex subunit TFB4 [K03143]
  NCAS0C01390 (NCAS_0C01390): TFIIH/NER complex subunit TFB2 [K03144]
  NCAS0E03950 (NCAS_0E03950): ssDNA endodeoxyribonuclease RAD2 [K10846]
  NCAS0D04320 (NCAS_0D04320): DNA repair protein RAD14 [K10847]
  NCAS0J01120 (NCAS_0J01120): replication factor [K07466]
  NCAS0C04500 (NCAS_0C04500): uncharacterized protein [K10739]
  NCAS0C02540 (NCAS_0C02540): ssDNA endodeoxyribonuclease RAD1 [K10848; EC 3.1.-.-]
  NCAS0C00180 (NCAS_0C00180): DNA repair protein RAD10 [K10849]
  NCAS0B05920 (NCAS_0B05920): DNA-directed DNA polymerase delta POL3 [K02327; EC 2.7.7.7]
  NCAS0D01980 (NCAS_0D01980): DNA-directed DNA polymerase delta subunit POL31 [K02328]
  NCAS0A08310 (NCAS_0A08310): DNA polymerase delta subunit POL32 [K03504]
  NCAS0A00660 (NCAS_0A00660): DNA polymerase epsilon catalytic subunit [K02324; EC 2.7.7.7]
  NCAS0A15150 (NCAS_0A15150): DNA polymerase epsilon noncatalytic subunit [K02325; EC 2.7.7.7]
  NCAS0B03750 (NCAS_0B03750): DNA polymerase epsilon noncatalytic subunit [K02326; EC 2.7.7.7]
  NCAS0A09230 (NCAS_0A09230): uncharacterized protein [K03506; EC 2.7.7.7]
  NCAS0B07510 (NCAS_0B07510): DNA polymerase epsilon noncatalytic subunit [K03506; EC 2.7.7.7]
  NCAS0I01270 (NCAS_0I01270): proliferating cell nuclear antigen [K04802]
  NCAS0B01320 (NCAS_0B01320): replication factor [K10754]

The pathway described above: Nucleotide excision repair - Naumovozyma castellii
KEGG pathway ncs03420
Class: Genetic Information Processing > Replication and repair
